Organism: Caenorhabditis elegans. Proteins placed by automatic annotation (unreviewed entries).

Member: diacylglycerol O-acyltransferase (EC 2.3.1.20); retinol O-fatty-acyltransferase (EC 2.3.1.76). Genes: mboa-2 (H19N07.4, Q9NCE1)
  an acyl-CoA + a 1,2-diacyl-sn-glycerol = a triacyl-sn-glycerol + CoA [RHEA:10868]
  all-trans-retinol + hexadecanoyl-CoA = all-trans-retinyl hexadecanoate + CoA [RHEA:38175]
  1-O-(9Z-octadecyl)-3-(9Z-octadecenoyl)-glycerol + (9Z)-octadecenoyl-CoA = 1-O-(9Z-octadecenyl)-2,3-di-(9Z-octadecenoyl)glycerol + CoA [RHEA:55344]
  1,2-di-(9Z-octadecenoyl)-sn-glycerol + hexadecanoyl-CoA = 1,2-di-(9Z)-octadecenoyl-3-hexadecanoyl-sn-glycerol + CoA [RHEA:38163]
  2,3-di-(9Z)-octadecenoyl-sn-glycerol + (9Z)-octadecenoyl-CoA = 1,2,3-tri-(9Z-octadecenoyl)-glycerol + CoA [RHEA:38439]
  1,3-di-(9Z-octadecenoyl)-glycerol + (9Z)-octadecenoyl-CoA = 1,2,3-tri-(9Z-octadecenoyl)-glycerol + CoA [RHEA:38435]
  hexadecane-1,2-diol + hexadecanoyl-CoA = 2-hydroxyhexadecyl hexadecanoate + CoA [RHEA:38171]
  hexadecan-1-ol + hexadecanoyl-CoA = hexadecyl hexadecanoate + CoA [RHEA:38167]
  2-(9Z-octadecenoyl)-glycerol + hexadecanoyl-CoA = 1-hexadecanoyl-2-(9Z-octadecenoyl)-sn-glycerol + CoA [RHEA:38071]
  all-trans-retinol + an acyl-CoA = an all-trans-retinyl ester + CoA [RHEA:11488]
  13-cis-retinol + hexadecanoyl-CoA = 13-cis-retinyl hexadecanoate + CoA [RHEA:55296]
  1-O-(9Z-octadecenyl)-glycerol + (9Z)-octadecenoyl-CoA = 1-O-(9Z-octadecyl)-3-(9Z-octadecenoyl)-glycerol + CoA [RHEA:55340]
  1-octadecanoyl-2-(5Z,8Z,11Z,14Z-eicosatetraenoyl)-sn-glycerol + (9Z)-octadecenoyl-CoA = 1-octadecanoyl-2-(5Z,8Z,11Z,14Z)-eicosatetraenoyl-3-(9Z)-octadecenoyl-sn-glycerol + CoA [RHEA:38307]
  2-(9Z-octadecenoyl)-glycerol + (9Z)-octadecenoyl-CoA = 1,2-di-(9Z-octadecenoyl)-sn-glycerol + CoA [RHEA:37911]
  1-(9Z-octadecenoyl)-glycerol + (9Z)-octadecenoyl-CoA = 1,2-di-(9Z-octadecenoyl)-glycerol + CoA [RHEA:37915]
  1,2-di-(9Z-octadecenoyl)-sn-glycerol + (9Z)-octadecenoyl-CoA = 1,2,3-tri-(9Z-octadecenoyl)-glycerol + CoA [RHEA:38219]
  hexadecane-1,2-diol + 2 hexadecanoyl-CoA = 1,2-O,O-dihexadecanoyl-1,2-hexadecanediol + 2 CoA [RHEA:38211]
  1,2-di-(9Z-octadecenoyl)-glycerol + (9Z)-octadecenoate + H(+) = 1,2,3-tri-(9Z-octadecenoyl)-glycerol + H2O [RHEA:38379]
Other members. Genes: mboa-2 (CELE_H19N07.4, F1LIN4)

Pathway: glycerolipid metabolism (lipid metabolism) in Caenorhabditis elegans.
